Fatty acid biosynthesis in Leifsonia naganoensis

Class: Lipid metabolism. Proteins placed by automatic annotation (unreviewed entries).

Member: beta-ketoacyl-[acyl-carrier-protein] synthase III (EC 2.3.1.180). Genes: fabH (HNR14_003680, A0A853DW19)
  malonyl-[ACP] + acetyl-CoA + H(+) = 3-oxobutanoyl-[ACP] + CO2 + CoA [RHEA:12080]
Member: beta-ketoacyl-[acyl-carrier-protein] synthase I (EC 2.3.1.41); beta-ketoacyl-[acyl-carrier-protein] synthase II (EC 2.3.1.179). Genes: HNR14_003682 (A0A853DXY6)
  a fatty acyl-[ACP] + malonyl-[ACP] + H(+) = a 3-oxoacyl-[ACP] + holo-[ACP] + CO2 [RHEA:22836]
  (9Z)-hexadecenoyl-[ACP] + malonyl-[ACP] + H(+) = 3-oxo-(11Z)-octadecenoyl-[ACP] + holo-[ACP] + CO2 [RHEA:55040]
Other members. Genes: acpP (HNR14_003681, A0A853DYK8)
